Hydrogen sulfide biosynthesis in Laetiporus sulphureus 93-53

Class: Sulfur metabolism. Proteins placed by automatic annotation (unreviewed entries).

Sub-pathway: sulfite from sulfate
Step 1 of 3: sulfate adenylyltransferase (EC 2.7.7.4); adenylyl-sulfate kinase (EC 2.7.1.25). Genes: MET3 (LAESUDRAFT_697217, A0A165F489)
  sulfate + ATP + H(+) = adenosine 5'-phosphosulfate + diphosphate [RHEA:18133]
  adenosine 5'-phosphosulfate + ATP = 3'-phosphoadenylyl sulfate + ADP + H(+) [RHEA:24152]
Step 2 of 3: adenylyl-sulfate kinase (EC 2.7.1.25). Genes: LAESUDRAFT_672755 (A0A165GZV9)
  adenosine 5'-phosphosulfate + ATP = 3'-phosphoadenylyl sulfate + ADP + H(+) [RHEA:24152]
